EMBL GEMs Actinokineospora enzanensis DSM 44649: genome-scale metabolic model of Actinokineospora enzanensis DSM 44649
Built automatically with CarveMe from the RefSeq genome (Machado et al. 2018, PMID 30192979).

The model has 1588 reactions, 1137 metabolites and 942 genes. Metabolites by compartment: cytosol 824, periplasm 171, extracellular space 142.
The model file names no subsystems; reactions are grouped by the subsystem or pathway that their identifiers have in BiGG, VMH, KEGG or MetaCyc, so a group may be only a fragment of its pathway.

Subsystems (reactions, genes):
- Exchange and demand reactions: 145, 0
- Transport, Inner Membrane: 123, 56
- Cofactor and Prosthetic Group Biosynthesis: 122, 124
- Nucleotide Salvage Pathway: 111, 79
- Cell Envelope Biosynthesis: 103, 54
- Glycerophospholipid metabolism: 95, 22
- Alternate Carbon Metabolism: 77, 80
- Transport: 66, 50
- Membrane Lipid Metabolism: 51, 45
- Transport, Outer Membrane Porin: 51, 2
- Arginine and proline metabolism: 35, 37
- Transport, extracellular: 32, 19
- Inorganic Ion Transport and Metabolism: 28, 18
- Murein Recycling: 27, 21
- Purine and Pyrimidine Biosynthesis: 22, 28
- Methionine Metabolism: 22, 17
- Tyrosine, Tryptophan, and Phenylalanine Metabolism: 22, 27
- Glycolysis / Gluconeogenesis: 22, 35
- Reactions with no subsystem: 21, 14
- Valine, leucine, and isoleucine metabolism: 18, 18
- Histidine metabolism: 16, 18
- Folate Metabolism: 14, 10
- Threonine and Lysine Metabolism: 13, 26
- Membrane Metabolism: 12, 7
- Oxidative Phosphorylation: 12, 25
- Citric Acid Cycle: 11, 20
- Fatty Acid Metabolism: 11, 6
- Transport, Outer Membrane: 10, 0
- Pyruvate metabolism: 10, 12
- Cysteine Metabolism: 10, 25
- Carbohydrates and related molecules: 10, 5
- Pentose phosphate pathway: 10, 10
- Murein Biosynthesis: 10, 3
- Glycine and Serine Metabolism: 9, 14
- 4 hydroxyphenylacetate catabolism: 7, 8
- Tyrosine metabolism: 7, 6
- Vitamins and Cofactor Biosynthesis: 7, 6
- Alanine and Aspartate Metabolism: 7, 13
- Redox Metabolism: 7, 6
- Sulfur metabolism: 7, 3
- Phosphate and sulfur: 7, 1
- PHAs Metabolism: 6, 1
- Lipids: 6, 7
- Nitrogen metabolism: 6, 6
- Aromatic Compound degradation: 6, 3
- Fatty acid activation: 6, 7
- Amino acids and related molecules: 6, 4
- Aromatic Compounds Degradation, B Ketoadipate pathway: 5, 6
- Methylglyoxal Metabolism: 5, 7
- Polyprenyl Metabolism: 5, 2
- Valine, leucine and isoleucine degradation: 5, 3
- Glutamate metabolism: 5, 6
- Anaplerotic Reactions: 5, 6
- TCA cycle: 4, 7
- Central Metabolism: 4, 6
- Glycine, serine, alanine, and threonine metabolism: 4, 4
- Glyoxylate Metabolism: 4, 3
- Lipopolysaccharide Biosynthesis / Recycling: 4, 0
- Fatty Acid Degradation: 3, 8
- Propanoate metabolism: 3, 7
- Nucleotide Metabolism: 3, 3
- Amino Acid Metabolism: 3, 4
- Other Amino Acid Metabolism: 3, 3
- Membrane bioenergetics: 3, 1
- Pyrimidine metabolism: 3, 2
- Galactose metabolism: 3, 1
- Putative Transporters: 3, 2
- Glyoxylate and dicarboxylate metabolism: 3, 3
- Fatty acid synthesis: 3, 2
- Nucleotides and nucleic acids: 2, 0
- Purine synthesis: 2, 1
- Glycerolipid metabolism: 2, 3
- Glycine, serine and threonine metabolism: 2, 2
- Folate biosynthesis: 2, 1
- Riboflavin metabolism: 2, 3
- Fructose and mannose metabolism: 2, 4
- Purine metabolism: 2, 3
- Starch and sucrose metabolism: 2, 2
- Sugar Metabolism: 2, 2
- NAD Metabolism: 2, 1
- Biomass and maintenance functions: 2, 3
- Gluconeogenesis: 2, 4
- Respiration: 2, 2
- Cofactor Metabolism: 2, 2
- Benzoate degradation: 1, 4
- Aminosugars metabolism: 1, 1
- Transport of unknown mechanism: 1, 0
- Thiamine metabolism: 1, 1
- IMP Biosynthesis: 1, 3
- Ubiquinone Biosynthesis: 1, 1
- Starch metabolism: 1, 1
- ATP-driven transport: 1, 3
- Alternate Carbon and Nitrogen source, Amines and Polyamines Metabolism: 1, 1
- Coenzymes and prosthetic groups: 1, 1
- UTP/CTP de novo Synthesis: 1, 1
- Phenylacetyl-CoA pathway: 1, 5
- Methane metabolism: 1, 2
- Respiratory chain: 1, 2
- One carbon pool by folate: 1, 2
- Glycogen Metabolism: 1, 1
- Butanoate metabolism: 1, 2
- Terpenoid backbone biosynthesis: 1, 1
- Energy Metabolism: 1, 0
- Fatty acid elongation: 1, 2
- Channel-type facilitator: 1, 1
- Photosynthesis: 1, 1
- Inositol phosphate metabolism: 1, 1
- 1 2 Propanediol Catabolism: 1, 1
- Inositol Metabolism: 1, 1
- Nicotinate and nicotinamide metabolism: 1, 1
- Other: 1, 0
- Photorespiration/Glyoxylate Degredation: 1, 0
- Phenylalanine metabolism: 1, 5
- CoA Biosynthesis: 1, 1
- Vitamin B6 metabolism: 1, 2
- Pyridoxine Metabolism: 1, 1
- Nucleotides: 1, 2
- Secondary transporters: 1, 0
- Oxidoreduction of electron transfer metabolites: 1, 1
- Lipopolysaccharide biosynthesis: 1, 1
- Cofactor and Prosthetic Group Metabolism: 1, 4
- Tryptophan metabolism: 1, 4
- Aminosugar metabolism: 1, 2

Biomass reaction Biomass reaction: 0.000215957 10-Formyltetrahydrofolate + 0.497466 L-Alanine + 0.000215957 S-Adenosyl-L-methionine + 0.286451 L-Arginine + 0.233442 L-Asparagine + 0.233442 L-Aspartate + 52.4155 ATP + 0.00504062 Calcium + 0.00504062 Chloride + 0.000557809 Coenzyme A + 9.68419e-05 Co2+ + 0.129292 CTP + 0.000686609 Cu2+ + 0.0886878 L-Cysteine + 0.0253397 DATP + 0.0261638 DCTP + 0.0261638 DGTP + 0.0253397 DTTP + 0.000215957 Flavin adenine dinucleotide oxidized + 0.00650293 Fe2+ + 0.00756142 Fe3+ + 0.254849 L-Glutamine + 0.254849 L-Glutamate + 0.59329 Glycine + 0.208303 GTP + 47.0666 H2O + 0.0917461 L-Histidine + 0.281354 L-Isoleucine + 0.189029 Potassium + 0.436303 L-Leucine + 0.332324 L-Lysine + 0.148832 L-Methionine + 0.00840103 Magnesium + 0.000215957 5,10-Methylenetetrahydrofolate + 0.000669178 Mn2+ + 9.68419e-05 Menaquinol 8 + 0.00177318 Nicotinamide adenine dinucleotide + 0.000432883 Nicotinamide adenine dinucleotide phosphate + 0.179414 L-Phenylalanine + 0.214074 L-Proline + 0.000215957 Pyridoxal 5'-phosphate + 0.000215957 Riboflavin + 0.208977 L-Serine + 0.004201 Sulfate + 0.000215957 5,6,7,8-Tetrahydrofolate + 0.000215957 Thiamine diphosphate + 0.245675 L-Threonine + 0.0550478 L-Tryptophan + 0.133541 L-Tyrosine + 0.0968419 Undecaprenyl-diphospho-N-acetylmuramoyl-(N-acetylglucosamine)-L-ala-D-glu-meso-2,6-diaminopimeloyl-D-ala-D-ala + 0.139553 UTP + 0.409798 L-Valine + 0.000330231 Zinc => 52.2462 ADP + 52.2462 H+ + 52.242 Phosphate + 0.749462 Diphosphate